Organism: Halapricum salinum. Proteins placed by automatic annotation (unreviewed entries).

Member: glycine hydroxymethyltransferase (EC 2.1.2.1). Genes: glyA (DV733_13755, A0A4D6HFA5)
  (6R)-5,10-methylene-5,6,7,8-tetrahydrofolate + glycine + H2O = (6S)-5,6,7,8-tetrahydrofolate + L-serine [RHEA:15481]
Member: methylenetetrahydrofolate dehydrogenase (NADP(+)) (EC 1.5.1.5); methenyltetrahydrofolate cyclohydrolase (EC 3.5.4.9). Genes: folD (DV733_13745, A0A4D6HE34)
  (6R)-5,10-methylene-5,6,7,8-tetrahydrofolate + NADP(+) = (6R)-5,10-methenyltetrahydrofolate + NADPH [RHEA:22812]
  (6R)-5,10-methenyltetrahydrofolate + H2O = (6R)-10-formyltetrahydrofolate + H(+) [RHEA:23700]

Pathway: tetrahydrofolate interconversion (one-carbon metabolism) in Halapricum salinum.
